# DNA replication - Lysinibacillus pakistanensis
KEGG pathway lpak03030
Organism: Lysinibacillus pakistanensis (Prokaryotes > Bacteria > Bacilli > Lysinibacillus)
The steps and any description are KEGG's general ones. This genome's genes are matched to them by orthology.
Class: Genetic Information Processing > Replication and repair

A complex network of interacting proteins and enzymes is required for DNA replication. Generally, DNA replication follows a multistep enzymatic pathway. At the DNA replication fork, a DNA helicase (DnaB or MCM complex) precedes the DNA synthetic machinery and unwinds the duplex parental DNA in cooperation with the SSB or RPA. On the leading strand, replication occurs continuously in a 5 to 3 direction, whereas on the lagging strand, DNA replication occurs discontinuously by synthesis and joining of short Okazaki fragments. In prokaryotes, the leading strand replication apparatus consists of a DNA polymerase (pol III core), a sliding clamp (beta), and a clamp loader (gamma delta complex). The DNA primase (DnaG) is needed to form RNA primers. Normally, during replication of the lagging-strand DNA template, an RNA primer is removed either by an RNase H or by the 5 to 3 exonuclease activity of DNA pol I, and the DNA ligase joins the Okazaki fragments. In eukaryotes, three DNA polymerases (alpha, delta, and epsilon) have been identified. DNA primase forms a permanent complex with DNA polymerase alpha. PCNA and RFC function as a clamp and a clamp loader. FEN 1 and RNase H1 remove the RNA from the Okazaki fragments and DNA ligase I joins the DNA.

Genes:
- dnaE (GDS87_17995): DNA polymerase III subunit alpha [K02337; EC 2.7.7.7]
- GDS87_05540: PolC-type DNA polymerase III [K03763; EC 2.7.7.7]
- dnaX (GDS87_00220): DNA polymerase III subunit gamma/tau [K02343; EC 2.7.7.7]
- holB (GDS87_00295): DNA polymerase III subunit delta' [K02341; EC 2.7.7.7]
- holA (GDS87_16490): DNA polymerase III subunit delta [K02340; EC 2.7.7.7]
- dnaN (GDS87_00010): DNA polymerase III subunit beta [K02338; EC 2.7.7.7]
- dnaB (GDS87_24205): replicative DNA helicase [K02314; EC 5.6.2.3]
- GDS87_16040: DNA primase [K02316; EC 2.7.7.101]
- ssb (GDS87_03035): single-stranded DNA-binding protein [K03111]
- ssb (GDS87_24230): single-stranded DNA-binding protein [K03111]
- GDS87_08970: reverse transcriptase-like protein [K03469; EC 3.1.26.4]
- GDS87_20305: reverse transcriptase-like protein [K03469; EC 3.1.26.4]
- GDS87_05255: ribonuclease HII [K03470; EC 3.1.26.4]
- GDS87_17690: ribonuclease HIII [K03471; EC 3.1.26.4]
- polA (GDS87_17895): DNA polymerase I [K02335; EC 2.7.7.7]
- ligA (GDS87_21200): NAD-dependent DNA ligase LigA [K01972; EC 6.5.1.2]
